EMBL GEMs Geodermatophilus obscurus DSM 43160: Reactions with no subsystem
Organism: Geodermatophilus obscurus DSM 43160
19 reactions and 12 genes.

reaction | equation | compartment | EC | gene rule | PMID
Alcohol dehydrogenase (ethanol, NADP) | Acetaldehyde + H+ + NADPH => Ethanol + NADP+ | cytosol | 1.1.1.71 | WP_012947978.1 | -
Alcohol dehydrogenase (propanol) | NAD+ + 1-Propanol <=> H+ + NADH + Propanal | cytosol | 1.1.1.202 | WP_012947969.1 or WP_012950897.1 | -
Arsenate reductase (thioredoxin) | Arsenate + Reduced thioredoxin => Arsenite + H2O + Oxidized thioredoxin | cytosol | 1.20.4.4 | WP_012950689.1 | -
3 hydroxyacyl CoA dehydratase  3 hydroxydodecanoyl CoA | (S)-3-Hydroxydodecanoyl-CoA <=> H2O + Trans Dodec 2 enoyl CoA | cytosol | - | WP_081448871.1 | -
NAD(P)H-flavin oxidoreductase | Reduced FMN + NADP+ => FMN + H+ + NADPH | cytosol | 1.5.1.39 | - | -
3 hydroxyacyl CoA dehydrogenase  acetoacetyl CoA | Acetoacetyl-CoA + H+ + NADH <=> NAD+ + S 3 Hydroxybutyryl CoA | cytosol | - | WP_012950107.1 | -
3 hydroxyacyl CoA dehydratase  3 hydroxybutanoyl CoA | S 3 Hydroxybutyryl CoA <=> Crotonoyl-CoA + H2O | cytosol | - | WP_081448871.1 | -
Acetohydroxy acid isomeroreductase | (S)-2-Acetolactate + H+ + NADPH => (R)-2,3-Dihydroxy-3-methylbutanoate + NADP+ | cytosol | 1.1.1.86 | WP_012950061.1 | -
3-ketoacyl-CoA thiolase | 3-Oxohexanoyl-CoA + CoA => Acetyl-CoA + Butanoyl-CoA | cytosol | 2.3.1.9 | WP_012946548.1 or WP_012947132.1 | -
3-ketoacyl-CoA thiolase | 3-Oxooctanoyl-CoA + CoA => Acetyl-CoA + Hexanoyl-CoA (n-C6:0CoA) | cytosol | 2.3.1.9 | WP_012946548.1 or WP_012947132.1 | -
3-ketoacyl-CoA thiolase | 3-Oxodecanoyl-CoA + CoA => Acetyl-CoA + Octanoyl-CoA (n-C8:0CoA) | cytosol | 2.3.1.9 | WP_012946548.1 or WP_012947132.1 | -
3-ketoacyl-CoA thiolase | 3-Oxododecanoyl-CoA + CoA => Acetyl-CoA + Decanoyl-CoA (n-C10:0CoA) | cytosol | 2.3.1.9 | WP_012946548.1 or WP_012947132.1 | -
3-ketoacyl-CoA thiolase | 3-Oxotetradecanoyl-CoA + CoA => Acetyl-CoA + Dodecanoyl-CoA (n-C12:0CoA) | cytosol | 2.3.1.9 | WP_012946548.1 or WP_012947132.1 | -
3-ketoacyl-CoA thiolase | 3-Oxohexadecanoyl-CoA + CoA => Acetyl-CoA + Tetradecanoyl-CoA (n-C14:0CoA) | cytosol | 2.3.1.9 | WP_012946548.1 or WP_012947132.1 | -
Phosphoglycerate mutase | 3-Phospho-D-glycerate <=> D-Glycerate 2-phosphate | cytosol | 5.4.2.12 | WP_012946809.1 | -
PPGKr | D-Glucose 6-phosphate + H2O => D-Glucose + Phosphate | cytosol | 3.1.3.9 | WP_012948007.1 | -
SCYSSL | 2 Reduced glutathione + S-Sulfo-L-cysteine <=> L-Cysteine + Oxidized glutathione + H+ + Sulfite | cytosol | - | - | -
Cysteine lyase (nadph) | L-Cysteine + H+ + NADPH => L-Alanine + Hydrogen sulfide + NADP+ | cytosol | - | WP_012946445.1 | -
Biomass reaction | 0.000215957 10-Formyltetrahydrofolate + 0.497466 L-Alanine + 0.000215957 S-Adenosyl-L-methionine + 0.286451 L-Arginine + 0.233442 L-Asparagine + 0.233442 L-Aspartate + 52.4155 ATP + 0.00504062 Calcium + 0.00504062 Chloride + 0.000557809 CoA + 9.68419e-05 Co2+ + 0.129292 CTP + 0.000686609 Cu2+ + 0.0886878 L-Cysteine + 0.0253397 DATP + 0.0261638 DCTP + 0.0261638 DGTP + 0.0253397 DTTP + 0.000215957 FAD + 0.00650293 Fe2+ + 0.00756142 Fe3+ + 0.254849 L-Glutamine + 0.254849 L-Glutamate + 0.59329 Glycine + 0.208303 GTP + 47.0666 H2O + 0.0917461 L-Histidine + 0.281354 L-Isoleucine + 0.189029 Potassium + 0.436303 L-Leucine + 0.332324 L-Lysine + 0.148832 L-Methionine + 0.00840103 Magnesium + 0.000215957 5,10-Methylenetetrahydrofolate + 0.000669178 Mn2+ + 9.68419e-05 Menaquinol 8 + 0.00177318 NAD+ + 0.000432883 NADP+ + 0.179414 L-Phenylalanine + 0.214074 L-Proline + 0.000215957 Pyridoxal 5'-phosphate + 0.000215957 Riboflavin + 0.208977 L-Serine + 0.004201 Sulfate + 0.000215957 5,6,7,8-Tetrahydrofolate + 0.000215957 Thiamine diphosphate + 0.245675 L-Threonine + 0.0550478 L-Tryptophan + 0.133541 L-Tyrosine + 0.0968419 Undecaprenyl-diphospho-N-acetylmuramoyl-(N-acetylglucosamine)-L-ala-D-glu-meso-2,6-diaminopimeloyl-D-ala-D-ala + 0.139553 UTP + 0.409798 L-Valine + 0.000330231 Zinc => 52.2462 ADP + 52.2462 H+ + 52.242 Phosphate + 0.749462 Diphosphate | cytosol | - | - | -

Genes: WP_012947978.1, WP_012947969.1, WP_012950897.1, WP_012950689.1, WP_012946445.1, WP_081448871.1, WP_012950107.1, WP_012950061.1, WP_012946548.1, WP_012947132.1, WP_012946809.1, WP_012948007.1